A KEGG organism pathway
Organism: Wolbachia sp. wRi (Prokaryotes > Bacteria > Alphaproteobacteria > Wolbachia)
Derived from the reference map by orthology, which does not show that the pathway is active here.

Genes:
pnp (WRi_008390): Polyribonucleotide nucleotidyltransferase [K00962; EC 2.7.7.8]
WRi_003010: tRNA nucleotidyltransferase/poly(A) polymerase [K00970; EC 2.7.7.19]
WRi_002510: Enolase [K01689; EC 4.2.1.11]
rho (WRi_006360): transcription termination factor Rho [K03628]
dnaK (WRi_008800): molecular chaperone DnaK [K04043]
groEL (WRi_004590): chaperonin, 60 kDa [K04077; EC 5.6.1.7]
WRi_008810: Ribonuclease, Rne/Rng family protein [K08300; EC 3.1.26.12]

The pathway described above: RNA degradation - Wolbachia sp. wRi
KEGG pathway wri03018
Class: Genetic Information Processing > Folding, sorting and degradation

The correct processing, quality control and turnover of cellular RNA molecules are critical to many aspects in the expression of genetic information. In eukaryotes, two major pathways of mRNA decay exist and both pathways are initiated by poly(A) shortening of the mRNA. In the 5' to 3' pathway, this is followed by decapping which then permits the 5' to 3' exonucleolytic degradation of transcripts. In the 3' to 5' pathway, the exosome, a large multisubunit complex, plays a key role. The exosome exists in archaeal cells, too. In bacteria, endoribonuclease E, a key enzyme involved in RNA decay and processing, organizes a protein complex called degradosome. RNase E or R interacts with the phosphate-dependent exoribonuclease polynucleotide phosphorylase, DEAD-box helicases, and additional factors in the RNA-degrading complex.
